KBase model GCF_000092465.1: Cysteine and methionine metabolism
Organism: Staphylothermus hellenicus DSM 12710
12 reactions and 9 genes.
The model file names no subsystems; reactions are grouped by the subsystem or pathway that their identifiers have in BiGG, VMH, KEGG or MetaCyc, so a group may be only a fragment of its pathway.

- H2S + O-Acetyl-L-serine → Acetate + L-Cysteine in the cytosol. O3-acetyl-L-serine:hydrogen-sulfide 2-amino-2-carboxyethyltransferase (EC 2.5.1.47, 2.5.1.65), encoded by SHELL_RS02250.
- H2O + S-Adenosyl-homocysteine ⇌ Homocysteine + Adenosine in the cytosol. S-Adenosyl-L-homocysteine hydrolase (EC 3.3.1.1), encoded by ahcY.
- Homocysteine + 5-Methyltetrahydropteroyltri-L-glutamate ⇌ L-Methionine + Tetrahydropteroyltri-L-glutamate in the cytosol. 5-Methyltetrahydropteroyltri-L-glutamate:L-homocysteine S-methyltransferase (EC 2.1.1.14), encoded by SHELL_RS01925.
- H2O + ATP + L-Methionine → Phosphate + PPi + S-Adenosyl-L-methionine + H+ in the cytosol. ATP:L-methionine S-adenosyltransferase (EC 2.5.1.6), encoded by SHELL_RS05585.
- S-Adenosyl-L-methionine + H+ → CO2 + S-Adenosylmethioninamine in the cytosol. S-adenosyl-L-methionine carboxy-lyase [(5-deoxy-5-adenosyl)(3-aminopropyl)methylsulfonium-forming] (EC 4.1.1.50), encoded by speD.
- Putrescine + S-Adenosylmethioninamine → H+ + 5-Methylthioadenosine + Spermidine in the cytosol. S-Adenosylmethioninamine:putrescine 3-aminopropyltransferase (EC 2.5.1.16), encoded by speE.
- Phosphate + 5-Methylthioadenosine ⇌ Adenine + methylthioribose-1-phosphate in the cytosol. S-methyl-5'-thioadenosine:phosphate S-methyl-5-thio-alpha-D-ribosyl-transferase (EC 2.4.2.28), encoded by SHELL_RS00220.
- methylthioribose-1-phosphate ⇌ methylthioribulose-1-phosphate in the cytosol. 5-Methylthio-5-deoxy-D-ribose-1-phosphate ketol-isomerase (EC 5.3.1.23), encoded by mtnA.
- H+ + 5-Methylthioadenosine + 1-Aminocyclopropane-1-carboxylate → S-Adenosyl-L-methionine in the cytosol. S-adenosyl-L-methionine methylthioadenosine-lyase (1-aminocyclopropane-1-carboxylate-forming) (EC 4.4.1.14), no gene assigned.
- Homocysteine + 5-Methyltetrahydrofolate ⇌ L-Methionine + Tetrahydrofolate in the cytosol. 5-Methyltetrahydrofolate:L-homocysteine S-methyltransferase (EC 2.1.1.13), encoded by SHELL_RS01930.
- NH3 + 2-Oxobutyrate + MTTL → H2O + L-Methionine in the cytosol. L-methionine methanethiol-lyase (deaminating;2-oxobutanoate-forming) (EC 4.4.1.11), no gene assigned.
- NH3 + Pyruvate + H+ + H2S → H2O + L-Cysteine in the cytosol. L-Cysteine hydrogen-sulfide-lyase (deaminating; pyruvate-forming) (EC 4.1.99.1, 4.4.1.1, 4.4.1.28), no gene assigned.

Genes: SHELL_RS02250, mtnA, SHELL_RS00220, SHELL_RS01925, SHELL_RS05585, SHELL_RS01930, speE, ahcY, speD